Protoheme biosynthesis in Succinivibrio dextrinosolvens DSM 3072

Class: Porphyrin-containing compound metabolism. Proteins placed by automatic annotation (unreviewed entries).

Other members. Genes: SAMN02745213_00068 (A0A1T4UVL0)
